Organism: Zea mays M162W
Source: MaizeGDB_E2P2_M162W E2P2 pathway table (computationally predicted pathway/genome database)

Reaction steps:
1. a 2,3,4-saturated fatty acid + dioxygen => a (2R)-2-hydroperoxyfatty acid (EC 1.13.11)
   no enzyme is linked to this step in the database
   follows step 3
2. a (2R)-2-hydroperoxyfatty acid + H+ => a fatty aldehyde + CO2 + H2O (spontaneous)
3. a fatty aldehyde + NAD+ + H2O => a fatty acid + NADH + 2 H+ (EC 1.2.1.3)
   enzyme: aldehyde dehydrogenase (NAD(+)), encoded by Zm00033ab202000, Zm00033ab351220, Zm00033ab402350
4. a (2R)-2-hydroperoxyfatty acid => a 2(R)-hydroxy fatty acid
   no enzyme is linked to this step in the database
   follows step 1

Genes (3): Zm00033ab202000, Zm00033ab351220, Zm00033ab402350

The pathway described above is: fatty acid α-oxidation I

Identifier: PWY-2501
Synonyms: fatty acid α-oxidation
Pathway class: Fatty Acid Degradation
Evidence in the reference record: experimental
References: PMID 12432929, 10938370, 10455113, 14522973, 12060227

Summary (from the reference record of this pathway):
Although β-oxidation is the major route for fatty acid degradation, fatty acids can also be subject to α- and ω-oxidation. In α-oxidation, a fatty acid is oxidized at the α-position (C-2) to give rise to a 2-hydroperoxy fatty acid. 2-hydroperoxy fatty acids are chemically unstable and are quickly converted to chain-shortened (by one carbon) fatty aldehydes through decarboxylation, or to 2-hydroxy fatty acids. The chain-shortened fatty aldehydes are further oxidized to free fatty acids which can enter the next round of α-oxidation. The conversion of the intermediate 2(R)-hydroperoxy fatty acids to 2(R)-hydroxy fatty acids may be spontaneous or catalyzed by a peroxidase[PMID 12432929]. The 70 kDa subunit of pea α-dioxygenase was shown possess such a peroxidase activity[PMID 10938370]. Similarly, the conversion of the chain-shortened aldehydes to corresponding fatty acids may be spontaneous or catalyzed by a NAD+ oxidoreductase. The 50 kDa subunit of pea α-dioxygenase was shown to have an aldehyde dehydrogenase activity with NAD+. Both polysaturated and unsaturated fatty acids are effective substrates in the pathway. Among the tested ones are laurate, palmitate, stearate, oleate, linoleate, linolenate, and arachidonate. In animal and human, α-oxidation is important to degrade β-methyl branched fatty acids which cannot be degraded through β-oxidation. The physiological role of fatty acid α-oxidation in plants is not clear. It is expected to be involved in chlorophyll/phytol degradation. It has also been suggested that the pathway may be related to seed germination (in the case of pea where α-dioxygenase is induced only during seed germination[PMID 10938370]) and plant response to wounding and plant-pathogen interactions (in the case of tobacco and Arabidopsis where α-dioxygenase is induced upon pathogen attack[PMID 14522973][PMID 12060227]).
